Pathway: Peptidoglycan biosynthesis - Rathayibacter tanaceti
KEGG pathway rte00550
Organism: Rathayibacter tanaceti (Prokaryotes > Bacteria > Actinomycetota > Rathayibacter)
Projected from a reference pathway through KEGG orthologs, so not all of it need apply to this organism.
Only part of this genome's gene assignments is listed here.
Class: Metabolism > Glycan biosynthesis and metabolism

Reactions:
* UDP-N-acetyl-alpha-D-glucosamine => UDP-N-acetyl-3-(1-carboxyvinyl)-D-glucosamine. Phosphoenolpyruvate + UDP-N-acetyl-alpha-D-glucosamine <=> UDP-N-acetyl-3-(1-carboxyvinyl)-D-glucosamine + Orthophosphate (R00660, EC 2.5.1.7). Catalysed by UDP-N-acetylglucosamine 1-carboxyvinyltransferase: murA (GSU10_09135).
* UDP-N-acetylmuramate => UDP-N-acetylmuramoyl-L-alanine. ATP + UDP-N-acetylmuramate + L-Alanine <=> ADP + Orthophosphate + UDP-N-acetylmuramoyl-L-alanine (R03193, EC 6.3.2.8). Catalysed by UDP-N-acetylmuramate--alanine ligase: murC (GSU10_06400).
* UDP-N-acetylmuramoyl-L-alanine => UDP-N-acetylmuramoyl-L-alanyl-D-glutamate. ATP + UDP-N-acetylmuramoyl-L-alanine + D-Glutamate <=> ADP + Orthophosphate + UDP-N-acetylmuramoyl-L-alanyl-D-glutamate (R02783, EC 6.3.2.9). Catalysed by UDP-N-acetylmuramoylalanine--D-glutamate ligase: GSU10_06385.
* UDP-N-acetylmuramoyl-L-alanyl-gamma-D-glutamyl-L-lysine + D-Alanyl-D-alanine => UDPMurNAc(oyl-L-Ala-D-gamma-Glu-L-Lys-D-Ala-D-Ala). ATP + UDP-N-acetylmuramoyl-L-alanyl-gamma-D-glutamyl-L-lysine + D-Alanyl-D-alanine <=> ADP + Orthophosphate + UDPMurNAc(oyl-L-Ala-D-gamma-Glu-L-Lys-D-Ala-D-Ala) (R04573, EC 6.3.2.10). Catalysed by UDP-N-acetylmuramoyl-tripeptide--D-alanyl-D-alanine ligase: murF (GSU10_06375).
* Undecaprenyl-diphospho-N-acetylmuramoyl-(N-acetylglucosamine)-L-alanyl-gamma-D-glutamyl-L-lysyl-D-alanyl-D-alanine => Undecaprenyl-diphospho-N-acetylmuramoyl-(N-acetylglucosamine)-L-alanyl-D-isoglutaminyl-L-lysyl-D-alanyl-D-alanine. ATP + Undecaprenyl-diphospho-N-acetylmuramoyl-(N-acetylglucosamine)-L-alanyl-gamma-D-glutamyl-L-lysyl-D-alanyl-D-alanine + Ammonia <=> ADP + Orthophosphate + Undecaprenyl-diphospho-N-acetylmuramoyl-(N-acetylglucosamine)-L-alanyl-D-isoglutaminyl-L-lysyl-D-alanyl-D-alanine (R05030, EC 6.3.5.13). Catalysed by lipid II isoglutaminyl synthase (glutamine-hydrolysing): GSU10_07675.
* UDP-N-acetylmuramoyl-L-alanyl-D-glutamate => UDP-N-acetylmuramoyl-L-alanyl-gamma-D-glutamyl-meso-2,6-diaminopimelate. ATP + UDP-N-acetylmuramoyl-L-alanyl-D-glutamate + meso-2,6-Diaminoheptanedioate <=> ADP + Orthophosphate + UDP-N-acetylmuramoyl-L-alanyl-gamma-D-glutamyl-meso-2,6-diaminopimelate (R02788, EC 6.3.2.13). Catalysed by UDP-N-acetylmuramoyl-L-alanyl-D-glutamate--2,6-diaminopimelate ligase: murE (GSU10_06370), murE (GSU10_12380).
* UDP-N-acetylmuramoyl-L-alanyl-gamma-D-glutamyl-meso-2,6-diaminopimelate + D-Alanyl-D-alanine => UDP-N-acetylmuramoyl-L-alanyl-D-glutamyl-6-carboxy-L-lysyl-D-alanyl-D-alanine. ATP + UDP-N-acetylmuramoyl-L-alanyl-gamma-D-glutamyl-meso-2,6-diaminopimelate + D-Alanyl-D-alanine <=> ADP + Orthophosphate + UDP-N-acetylmuramoyl-L-alanyl-D-glutamyl-6-carboxy-L-lysyl-D-alanyl-D-alanine (R04617, EC 6.3.2.10). Catalysed by UDP-N-acetylmuramoyl-tripeptide--D-alanyl-D-alanine ligase: murF.
* trans,trans-Farnesyl diphosphate => di-trans,poly-cis-Undecaprenyl diphosphate. trans,trans-Farnesyl diphosphate + 8 Isopentenyl diphosphate <=> di-trans,poly-cis-Undecaprenyl diphosphate + 8 Diphosphate (R06447, EC 2.5.1.31). Catalysed by undecaprenyl diphosphate synthase: GSU10_08825.
* di-trans,poly-cis-Undecaprenyl diphosphate => di-trans,poly-cis-Undecaprenyl phosphate. di-trans,poly-cis-Undecaprenyl diphosphate + H2O <=> di-trans,poly-cis-Undecaprenyl phosphate + Orthophosphate (R05627, EC 3.6.1.27). Catalysed by undecaprenyl-diphosphatase: GSU10_07435.

Other genes on the map:
* GSU10_06365: penicillin-binding protein 2 [K03587; EC 3.4.16.4]
* ftsW (GSU10_06390): putative lipid II flippase FtsW [K03588; EC 2.4.99.28]
* GSU10_07345: D-alanyl-D-alanine carboxypeptidase [K07258; EC 3.4.16.4]
* dacB (GSU10_04210): serine-type D-Ala-D-Ala carboxypeptidase/endopeptidase (penicillin-binding protein 4) [K07259; EC 3.4.16.4, 3.4.21.-]
* GSU10_12375: D-alanyl-D-alanine carboxypeptidase family protein [K07260; EC 3.4.17.14]
